A KEGG organism pathway
Organism: Medicago truncatula (barrel medic) (Eukaryotes > Plants > Eudicots > Pea family)
Genes are placed on KEGG's reference pathway by orthology. The organism may not use every step.

Reactions
  L-Serine <=> D-Serine (R00589, EC 5.1.1.18). Catalysed by serine racemase: 11444153, 120578243, 25499379.
  D-Cysteine => Pyruvate. D-Cysteine + H2O <=> Hydrogen sulfide + Ammonia + Pyruvate (R01874, EC 4.4.1.15). Catalysed by D-cysteine desulfhydrase: 11412403, 11417612.
  LL-2,6-Diaminoheptanedioate <=> meso-2,6-Diaminoheptanedioate (R02735, EC 5.1.1.7). Catalysed by diaminopimelate epimerase: 11433124, 25499307.
  meso-2,6-Diaminoheptanedioate => L-Lysine. meso-2,6-Diaminoheptanedioate <=> L-Lysine + CO2 (R00451, EC 4.1.1.20). Catalysed by diaminopimelate decarboxylase: 11429414.

Name of this pathway: D-Amino acid metabolism - Medicago truncatula (barrel medic)
KEGG pathway mtr00470
Class: Metabolism > Metabolism of other amino acids
